Gluconeogenesis in Psychrobacillus glaciei

Class: Carbohydrate biosynthesis. Proteins placed by automatic annotation (unreviewed entries).

Member: glucose-6-phosphate isomerase (EC 5.3.1.9). Genes: pgi (PB01_18950, A0A5J6SRS9)
  alpha-D-glucose 6-phosphate = beta-D-fructose 6-phosphate [RHEA:11816]
Member: triose-phosphate isomerase (EC 5.3.1.1). Genes: tpiA (PB01_14630, A0A5J6SUP2)
  D-glyceraldehyde 3-phosphate = dihydroxyacetone phosphate [RHEA:18585]
Member: phosphoenolpyruvate carboxykinase (ATP) (EC 4.1.1.49). Genes: pckA (PB01_13475, A0A5J6SQ37)
  oxaloacetate + ATP = phosphoenolpyruvate + ADP + CO2 [RHEA:18617]
Member: L-serine ammonia-lyase (EC 4.3.1.17). Genes: sdaAB (PB01_06465, A0A5J6SQR4)
  L-serine = pyruvate + NH4(+) [RHEA:19169]
